# Dioxin degradation - Pseudomonas inefficax
KEGG pathway pix00621
Organism: Pseudomonas inefficax (Prokaryotes > Bacteria > other Gammaproteobacteria > Pseudomonas)
Derived from the reference map by orthology, which does not show that the pathway is active here.
Only part of this genome's gene assignments is listed here.
Class: Metabolism > Xenobiotics biodegradation and metabolism

Dioxins and dioxin-like compounds, including PCDDs, PCDFs and PCBs, are persistent organic pollutants (POPs) that are resistant to environmental degradation. However, POPs can be degraded by certain microorganisms with acquisition of a novel set of enzymes, such as biphenyl degradation by Paraburkholderia xenovorans LB400 involving four novel enzymes encoded in operon-like structures. DDT, another POP, and carbazol are also known to be degraded in similar pathways.

Reactions
2-Hydroxymuconate <=> gamma-Oxalocrotonate (R03966, EC 5.3.2.6). Catalysed by 4-oxalocrotonate tautomerase: RIN61_00865.
